Pyridoxal phosphate biosynthesis in Ezakiella massiliensis Marseille-P2951T

Genome GCF_900120165.1 (Tissierellia); 2 of 8 orthologous groups present.

- PdxB, 4-phosphoerythronate dehydrogenase (COG1052; EC 1.1.1.290): BQ4440_RS02855 (WP_075573933.1, 319 aa)
- pdxK, Pyridoxal/pyridoxine/pyridoxamine kinase (COG2240; EC 2.7.1.35): BQ4440_RS04480 (WP_075574225.1, 266 aa)
Not found in this genome: dxs (COG1154), pdxA (COG1995), pdxJ (COG0854), pdxH (COG0259), SNZ1 (COG0214), SNZ2 (COG0311)
